Organism: Triticum dicoccoides
Source: MapMan bin assignment (PLAZA 5.0)

Genes assigned to this bin (4):
LOC119269402, LOC119308090, TRIDC3BG055550, TRIDC5AG018690

MapMan bin: RNA biosynthesis > DNA-dependent RNA polymerase (Pol) complexes > Pol I-V shared regulatory components > subunit 10
Identifier: 15.1.6.8
Parent bin: RNA biosynthesis > DNA-dependent RNA polymerase (Pol) complexes > Pol I-V shared regulatory components
